Pathway: Ascorbate and aldarate metabolism - Shewanella benthica
KEGG pathway sbk00053
Organism: Shewanella benthica (Prokaryotes > Bacteria > other Gammaproteobacteria > Shewanella)
The steps and any description are KEGG's general ones. This genome's genes are matched to them by orthology.
Class: Metabolism > Carbohydrate metabolism

[Reactions]
- UDP-glucose => UDP-glucuronate. UDP-glucose + H2O + 2 NAD+ <=> UDP-glucuronate + 2 NADH + 2 H+ (R00286, EC 1.1.1.22). Catalysed by UDPglucose 6-dehydrogenase: ugd (SHEWBE_3504).
- 2,5-Dioxopentanoate <=> 2-Oxoglutarate. 2,5-Dioxopentanoate + NADP+ + H2O <=> 2-Oxoglutarate + NADPH + H+ (R00264, EC 1.2.1.26). Catalysed by 2,5-dioxopentanoate dehydrogenase: SHEWBE_3285.
